EMBL GEMs Methylobacterium aquaticum MA 22A: Cell Envelope Biosynthesis
Organism: Methylobacterium aquaticum MA 22A
132 reactions and 61 genes.
The model file names no subsystems; reactions are grouped by the subsystem or pathway that their identifiers have in BiGG, VMH, KEGG or MetaCyc, so a group may be only a fragment of its pathway.

reaction | equation | compartment | EC | gene rule | PMID
3-oxoacyl-[acyl-carrier-protein] reductase (n-C4:0) | Acetoacetyl-ACP + H+ + Nicotinamide adenine dinucleotide phosphate - reduced ⇌ (3R)-3-Hydroxyacyl-[acyl-carrier protein] + Nicotinamide adenine dinucleotide phosphate | cytosol | 1.1.1.100 | WP_048427963.1 or WP_060846835.1 or WP_060847508.1 or WP_060847570.1 or WP_060848048.1 or WP_060848246.1 | -
3-hydroxyacyl-[acyl-carrier-protein] dehydratase (n-C4:0) | (3R)-3-Hydroxyacyl-[acyl-carrier protein] → But-2-enoyl-[acyl-carrier protein] + H2O | cytosol | 4.2.1.58 | WP_048434935.1 or WP_060846441.1 or WP_060847505.1 | -
Enoyl-[acyl-carrier-protein] reductase (NADH) (n-C4:0) | But-2-enoyl-[acyl-carrier protein] + H+ + Nicotinamide adenine dinucleotide - reduced → Butyryl-ACP (n-C4:0ACP) + Nicotinamide adenine dinucleotide | cytosol | 2.3.1.- | WP_060846443.1 or WP_060848601.1 | -
3-oxoacyl-[acyl-carrier-protein] synthase (n-C6:0) | Butyryl-ACP (n-C4:0ACP) + H+ + Malonyl-[acyl-carrier protein] → 3-Oxohexanoyl-[acyl-carrier protein] + Acyl carrier protein + CO2 | cytosol | 2.3.1.86 | WP_060846442.1 or WP_060846502.1 or WP_060848245.1 | -
3-oxoacyl-[acyl-carrier-protein] reductase (n-C6:0) | 3-Oxohexanoyl-[acyl-carrier protein] + H+ + Nicotinamide adenine dinucleotide phosphate - reduced ⇌ (R)-3-Hydroxyhexanoyl-[acyl-carrier protein] + Nicotinamide adenine dinucleotide phosphate | cytosol | 2.3.1.86 | WP_048427963.1 or WP_060846835.1 or WP_060847508.1 or WP_060847570.1 or WP_060848048.1 or WP_060848246.1 | -
3-hydroxyacyl-[acyl-carrier-protein] dehydratase (n-C6:0) | (R)-3-Hydroxyhexanoyl-[acyl-carrier protein] → H2O + Trans-Hex-2-enoyl-[acyl-carrier protein] | cytosol | 4.2.1.59 | WP_048434935.1 or WP_060846441.1 or WP_060847505.1 | -
Enoyl-[acyl-carrier-protein] reductase (NADH) (n-C6:0) | H+ + Nicotinamide adenine dinucleotide - reduced + Trans-Hex-2-enoyl-[acyl-carrier protein] → Hexanoyl-ACP (n-C6:0ACP) + Nicotinamide adenine dinucleotide | cytosol | 2.3.1.- | WP_060846443.1 or WP_060848601.1 | -
3-oxoacyl-[acyl-carrier-protein] synthase (n-C8:0) | H+ + Hexanoyl-ACP (n-C6:0ACP) + Malonyl-[acyl-carrier protein] → 3-Oxooctanoyl-[acyl-carrier protein] + Acyl carrier protein + CO2 | cytosol | 2.3.1.86 | WP_060846442.1 or WP_060846502.1 or WP_060848245.1 | -
3-oxoacyl-[acyl-carrier-protein] reductase (n-C8:0) | 3-Oxooctanoyl-[acyl-carrier protein] + H+ + Nicotinamide adenine dinucleotide phosphate - reduced ⇌ (R)-3-Hydroxyoctanoyl-[acyl-carrier protein] + Nicotinamide adenine dinucleotide phosphate | cytosol | 2.3.1.86 | WP_048427963.1 or WP_060846835.1 or WP_060847508.1 or WP_060847570.1 or WP_060848048.1 or WP_060848246.1 | -
3-hydroxyacyl-[acyl-carrier-protein] dehydratase (n-C8:0) | (R)-3-Hydroxyoctanoyl-[acyl-carrier protein] → H2O + Trans-Oct-2-enoyl-[acyl-carrier protein] | cytosol | 4.2.1.59 | WP_048434935.1 or WP_060846441.1 or WP_060847505.1 | -
Enoyl-[acyl-carrier-protein] reductase (NADH) (n-C8:0) | H+ + Nicotinamide adenine dinucleotide - reduced + Trans-Oct-2-enoyl-[acyl-carrier protein] → Nicotinamide adenine dinucleotide + Octanoyl-ACP (n-C8:0ACP) | cytosol | 2.3.1.- | WP_060846443.1 or WP_060848601.1 | -
3-oxoacyl-[acyl-carrier-protein] synthase (n-C10:0) | H+ + Malonyl-[acyl-carrier protein] + Octanoyl-ACP (n-C8:0ACP) → 3-Oxodecanoyl-[acyl-carrier protein] + Acyl carrier protein + CO2 | cytosol | 2.3.1.86 | WP_060846442.1 or WP_060846502.1 or WP_060848245.1 | -
3-oxoacyl-[acyl-carrier-protein] reductase (n-C10:0) | 3-Oxodecanoyl-[acyl-carrier protein] + H+ + Nicotinamide adenine dinucleotide phosphate - reduced ⇌ (R)-3-Hydroxydecanoyl-[acyl-carrier protein] + Nicotinamide adenine dinucleotide phosphate | cytosol | 2.3.1.86 | WP_048427963.1 or WP_060846835.1 or WP_060847508.1 or WP_060847570.1 or WP_060848048.1 or WP_060848246.1 | -
3-hydroxyacyl-[acyl-carrier-protein] dehydratase (n-C10:0) | (R)-3-Hydroxydecanoyl-[acyl-carrier protein] → H2O + Trans-Dec-2-enoyl-[acyl-carrier protein] | cytosol | 4.2.1.59 | WP_048434935.1 or WP_060846441.1 or WP_060847505.1 | -
Enoyl-[acyl-carrier-protein] reductase (NADH) (n-C10:0) | H+ + Nicotinamide adenine dinucleotide - reduced + Trans-Dec-2-enoyl-[acyl-carrier protein] → Decanoyl-ACP (n-C10:0ACP) + Nicotinamide adenine dinucleotide | cytosol | 2.3.1.- | WP_060846443.1 or WP_060848601.1 | -
3-oxoacyl-[acyl-carrier-protein] synthase (n-C12:0) | Decanoyl-ACP (n-C10:0ACP) + H+ + Malonyl-[acyl-carrier protein] → 3-Oxododecanoyl-[acyl-carrier protein] + Acyl carrier protein + CO2 | cytosol | 2.3.1.86 | WP_060846442.1 or WP_060846502.1 or WP_060848245.1 | -
3-oxoacyl-[acyl-carrier-protein] reductase (n-C12:0) | 3-Oxododecanoyl-[acyl-carrier protein] + H+ + Nicotinamide adenine dinucleotide phosphate - reduced ⇌ (R)-3-Hydroxydodecanoyl-[acyl-carrier protein] + Nicotinamide adenine dinucleotide phosphate | cytosol | 2.3.1.86 | WP_048427963.1 or WP_060846835.1 or WP_060847508.1 or WP_060847570.1 or WP_060848048.1 or WP_060848246.1 | -
3-hydroxyacyl-[acyl-carrier-protein] dehydratase (n-C12:0) | (R)-3-Hydroxydodecanoyl-[acyl-carrier protein] → H2O + Trans-Dodec-2-enoyl-[acyl-carrier protein] | cytosol | 4.2.1.59 | WP_048434935.1 or WP_060846441.1 or WP_060847505.1 | -
Enoyl-[acyl-carrier-protein] reductase (NADH) (n-C12:0) | H+ + Nicotinamide adenine dinucleotide - reduced + Trans-Dodec-2-enoyl-[acyl-carrier protein] → Dodecanoyl-ACP (n-C12:0ACP) + Nicotinamide adenine dinucleotide | cytosol | 2.3.1.- | WP_060846443.1 or WP_060848601.1 | -
3-oxoacyl-[acyl-carrier-protein] synthase (n-C14:0) | Dodecanoyl-ACP (n-C12:0ACP) + H+ + Malonyl-[acyl-carrier protein] → 3-Oxotetradecanoyl-[acyl-carrier protein] + Acyl carrier protein + CO2 | cytosol | 2.3.1.86 | WP_060846442.1 or WP_060846502.1 or WP_060848245.1 | -
3-oxoacyl-[acyl-carrier-protein] reductase (n-C14:0) | 3-Oxotetradecanoyl-[acyl-carrier protein] + H+ + Nicotinamide adenine dinucleotide phosphate - reduced ⇌ (R)-3-Hydroxytetradecanoyl-[acyl-carrier protein] + Nicotinamide adenine dinucleotide phosphate | cytosol | 2.3.1.86 | WP_048427963.1 or WP_060846835.1 or WP_060847508.1 or WP_060847570.1 or WP_060848048.1 or WP_060848246.1 | -
3-hydroxyacyl-[acyl-carrier-protein] dehydratase (n-C14:0) | (R)-3-Hydroxytetradecanoyl-[acyl-carrier protein] → H2O + Trans-Tetradec-2-enoyl-[acyl-carrier protein] | cytosol | 4.2.1.59 | WP_048434935.1 or WP_060846441.1 or WP_060847505.1 | -
Enoyl-[acyl-carrier-protein] reductase (NADH) (n-C14:0) | H+ + Nicotinamide adenine dinucleotide - reduced + Trans-Tetradec-2-enoyl-[acyl-carrier protein] → Myristoyl-ACP (n-C14:0ACP) + Nicotinamide adenine dinucleotide | cytosol | 2.3.1.- | WP_060846443.1 or WP_060848601.1 | -
3-oxoacyl-[acyl-carrier-protein] synthase (n-C16:0) | H+ + Malonyl-[acyl-carrier protein] + Myristoyl-ACP (n-C14:0ACP) → 3-Oxohexadecanoyl-[acyl-carrier protein] + Acyl carrier protein + CO2 | cytosol | 2.3.1.86 | WP_060846442.1 or WP_060846502.1 or WP_060848245.1 | -
3-oxoacyl-[acyl-carrier-protein] reductase (n-C16:0) | 3-Oxohexadecanoyl-[acyl-carrier protein] + H+ + Nicotinamide adenine dinucleotide phosphate - reduced ⇌ R-3-hydroxypalmitoyl-[acyl-carrier protein] + Nicotinamide adenine dinucleotide phosphate | cytosol | 2.3.1.86 | WP_048427963.1 or WP_060846835.1 or WP_060847508.1 or WP_060847570.1 or WP_060848048.1 or WP_060848246.1 | -
3-hydroxyacyl-[acyl-carrier-protein] dehydratase (n-C16:0) | R-3-hydroxypalmitoyl-[acyl-carrier protein] → H2O + Trans-Hexadec-2-enoyl-[acyl-carrier protein] | cytosol | 4.2.1.59 | WP_048434935.1 or WP_060846441.1 or WP_060847505.1 | -
Enoyl-[acyl-carrier-protein] reductase (NADH) (n-C16:0) | H+ + Nicotinamide adenine dinucleotide - reduced + Trans-Hexadec-2-enoyl-[acyl-carrier protein] → Nicotinamide adenine dinucleotide + Palmitoyl-ACP (n-C16:0ACP) | cytosol | 1.3.1.9 | WP_060846443.1 or WP_060848601.1 | -
3-oxoacyl-[acyl-carrier-protein] synthase (n-C18:0) | H+ + Malonyl-[acyl-carrier protein] + Palmitoyl-ACP (n-C16:0ACP) → 3-Oxooctadecanoyl-[acyl-carrier protein] + Acyl carrier protein + CO2 | cytosol | 2.3.1.41 | WP_060846442.1 or WP_060846502.1 or WP_060848245.1 | -
3-oxoacyl-[acyl-carrier-protein] reductase (n-C18:0) | 3-Oxooctadecanoyl-[acyl-carrier protein] + H+ + Nicotinamide adenine dinucleotide phosphate - reduced ⇌ (R)-3-Hydroxyoctadecanoyl-[acyl-carrier protein] + Nicotinamide adenine dinucleotide phosphate | cytosol | 1.1.1.100 | WP_048427963.1 or WP_060846835.1 or WP_060847508.1 or WP_060847570.1 or WP_060848048.1 or WP_060848246.1 | -
3-hydroxyacyl-[acyl-carrier-protein] dehydratase (n-C18:0) | (R)-3-Hydroxyoctadecanoyl-[acyl-carrier protein] → H2O + Trans-octadec-2-enoyl-[acyl-carrier protein] | cytosol | 4.2.1.61 | WP_048434935.1 or WP_060846441.1 or WP_060847505.1 | -
Enoyl-[acyl-carrier-protein] reductase (NADH) (n-C18:0) | H+ + Nicotinamide adenine dinucleotide - reduced + Trans-octadec-2-enoyl-[acyl-carrier protein] → Nicotinamide adenine dinucleotide + Octadecanoyl-ACP (n-C18:0ACP) | cytosol | 1.3.1.9 | WP_060846443.1 or WP_060848601.1 | -
Enoyl-[acyl-carrier-protein] reductase (NADPH) (n-C18:0) | H+ + Nicotinamide adenine dinucleotide phosphate - reduced + Trans-octadec-2-enoyl-[acyl-carrier protein] → Nicotinamide adenine dinucleotide phosphate + Octadecanoyl-ACP (n-C18:0ACP) | cytosol | 1.3.1.10 | WP_060846443.1 or WP_060849195.1 | -
Acyl-[acyl-carrier-protein] synthetase (n-C14:0) | Acyl carrier protein + ATP + Tetradecanoate (n-C14:0) → AMP + Myristoyl-ACP (n-C14:0ACP) + Diphosphate | cytosol | 6.2.1.20 | WP_060845245.1 or WP_060850457.1 or (WP_048430877.1 and WP_060845245.1) | -
Acyl-[acyl-carrier-protein] synthetase  (n-C14:1) | Acyl carrier protein + ATP + Tetradecenoate (n-C14:1) → AMP + Diphosphate + Cis-tetradec-7-enoyl-[acyl-carrier protein] (n-C14:1) | cytosol | 6.2.1.20 | WP_060845245.1 or WP_060850457.1 or (WP_048430877.1 and WP_060845245.1) | -
3-oxoacyl-[acyl-carrier-protein] synthase (n-C16:1) | H+ + Malonyl-[acyl-carrier protein] + Cis-tetradec-7-enoyl-[acyl-carrier protein] (n-C14:1) → 3-oxo-cis-palm-9-eoyl-[acyl-carrier protein] + Acyl carrier protein + CO2 | cytosol | 2.3.1.41 | WP_060846442.1 or WP_060846502.1 or WP_060848245.1 | -
3-oxoacyl-[acyl-carrier-protein] reductase (n-C16:1) | 3-oxo-cis-palm-9-eoyl-[acyl-carrier protein] + H+ + Nicotinamide adenine dinucleotide phosphate - reduced → (R)-3-hydroxy-cis-palm-9-eoyl-[acyl-carrier protein] + Nicotinamide adenine dinucleotide phosphate | cytosol | 1.1.1.100 | WP_048427963.1 or WP_060846835.1 or WP_060847508.1 or WP_060847570.1 or WP_060848048.1 or WP_060848246.1 | -
3-hydroxyacyl-[acyl-carrier-protein] dehydratase (n-C16:1) | (R)-3-hydroxy-cis-palm-9-eoyl-[acyl-carrier protein] → H2O + Trans-3-cis-9-palmitoleoyl-[acyl-carrier protein] | cytosol | 4.2.1.61 | WP_048434935.1 or WP_060846441.1 or WP_060847505.1 | -
Enoyl-[acyl-carrier-protein] reductase (NADH) (n-C16:1) | H+ + Nicotinamide adenine dinucleotide - reduced + Trans-3-cis-9-palmitoleoyl-[acyl-carrier protein] → Cis-hexadec-9-enoyl-[acyl-carrier protein] (n-C16:1) + Nicotinamide adenine dinucleotide | cytosol | 1.3.1.9 | WP_060846443.1 or WP_060848601.1 | -
3-oxoacyl-[acyl-carrier-protein] synthase (n-C18:1) | H+ + Cis-hexadec-9-enoyl-[acyl-carrier protein] (n-C16:1) + Malonyl-[acyl-carrier protein] → 3-oxo-cis-vacc-11-enoyl-[acyl-carrier protein] + Acyl carrier protein + CO2 | cytosol | 2.3.1.179 | WP_060846442.1 or WP_060846502.1 or WP_060848245.1 | -
3-oxoacyl-[acyl-carrier-protein] reductase (n-C18:1) | 3-oxo-cis-vacc-11-enoyl-[acyl-carrier protein] + H+ + Nicotinamide adenine dinucleotide phosphate - reduced → (R)-3-hydroxy-cis-vacc-11-enoyl-[acyl-carrier protein] + Nicotinamide adenine dinucleotide phosphate | cytosol | 1.1.1.100 | WP_048427963.1 or WP_060846835.1 or WP_060847508.1 or WP_060847570.1 or WP_060848048.1 or WP_060848246.1 | -
3-hydroxyacyl-[acyl-carrier-protein] dehydratase (n-C18:1) | (R)-3-hydroxy-cis-vacc-11-enoyl-[acyl-carrier protein] → H2O + Trans-3-cis-11-vacceoyl-[acyl-carrier protein] | cytosol | 4.2.1.61 | WP_048434935.1 or WP_060846441.1 or WP_060847505.1 | -
Enoyl-[acyl-carrier-protein] reductase (NADH) (n-C18:1) | H+ + Nicotinamide adenine dinucleotide - reduced + Trans-3-cis-11-vacceoyl-[acyl-carrier protein] → Nicotinamide adenine dinucleotide + Cis-octadec-11-enoyl-[acyl-carrier protein] (n-C18:1) | cytosol | 1.3.1.9 | WP_060846443.1 or WP_060848601.1 | -
Enoyl-[acyl-carrier-protein] reductase (NADPH) (n-C18:1) | H+ + Nicotinamide adenine dinucleotide phosphate - reduced + Trans-3-cis-11-vacceoyl-[acyl-carrier protein] → Nicotinamide adenine dinucleotide phosphate + Cis-octadec-11-enoyl-[acyl-carrier protein] (n-C18:1) | cytosol | 1.3.1.10 | WP_060846443.1 or WP_060849195.1 | -
Acyl-[acyl-carrier-protein] synthetase  (n-C16:0) | Acyl carrier protein + ATP + Hexadecanoate (n-C16:0) → AMP + Palmitoyl-ACP (n-C16:0ACP) + Diphosphate | cytosol | 6.2.1.20 | WP_060845245.1 or WP_060850457.1 or (WP_048430877.1 and WP_060845245.1) | -
Acyl-[acyl-carrier-protein] synthetase  (n-C16:1) | Acyl carrier protein + ATP + Hexadecenoate (n-C16:1) → AMP + Cis-hexadec-9-enoyl-[acyl-carrier protein] (n-C16:1) + Diphosphate | cytosol | - | WP_060845245.1 or WP_060850457.1 or (WP_048430877.1 and WP_060845245.1) | -
Acyl-[acyl-carrier-protein] synthetase  (n-C18:1) | Acyl carrier protein + ATP + Octadecenoate (n-C18:1) → AMP + Cis-octadec-11-enoyl-[acyl-carrier protein] (n-C18:1) + Diphosphate | cytosol | - | WP_060845245.1 or WP_060850457.1 or (WP_048430877.1 and WP_060845245.1) | -
Acyl-[acyl-carrier-protein] synthetase  (n-C18:0) | Acyl carrier protein + ATP + Octadecanoate (n-C18:0) → AMP + Octadecanoyl-ACP (n-C18:0ACP) + Diphosphate | cytosol | 6.2.1.20 | WP_060850457.1 or (WP_048430877.1 and WP_060845245.1) | -
Acyl-[acyl-carrier-protein] synthetase  (n-C12:0) | Acyl carrier protein + ATP + Dodecanoate (n-C12:0) → AMP + Dodecanoyl-ACP (n-C12:0ACP) + Diphosphate | cytosol | 6.2.1. | WP_060850457.1 or (WP_048430877.1 and WP_060845245.1) | -
Acyl-[acyl-carrier-protein] synthetase  (n-C10:0) | Acyl carrier protein + ATP + Decanoate (n-C10:0) → AMP + Decanoyl-ACP (n-C10:0ACP) + Diphosphate | cytosol | 6.2.1.20 | WP_060850457.1 or (WP_048430877.1 and WP_060845245.1) | -
Acyl-[acyl-carrier-protein] synthetase  (n-C8:0) | Acyl carrier protein + ATP + Octanoate (n-C8:0) → AMP + Octanoyl-ACP (n-C8:0ACP) + Diphosphate | cytosol | 6.2.1. | WP_060850457.1 or (WP_048430877.1 and WP_060845245.1) | -
Enoyl-[acyl-carrier-protein] reductase (NADPH) (n-C16:1) | H+ + Nicotinamide adenine dinucleotide phosphate - reduced + Trans-3-cis-9-palmitoleoyl-[acyl-carrier protein] → Cis-hexadec-9-enoyl-[acyl-carrier protein] (n-C16:1) + Nicotinamide adenine dinucleotide phosphate | cytosol | 1.3.1.10 | WP_060846443.1 or WP_060849195.1 | -
Enoyl-[acyl-carrier-protein] reductase (NADPH) (n-C16:0) | H+ + Nicotinamide adenine dinucleotide phosphate - reduced + Trans-Hexadec-2-enoyl-[acyl-carrier protein] → Nicotinamide adenine dinucleotide phosphate + Palmitoyl-ACP (n-C16:0ACP) | cytosol | 1.3.1.10 | WP_060846443.1 or WP_060849195.1 | -
Enoyl-[acyl-carrier-protein] reductase (NADPH) (n-C14:0) | H+ + Nicotinamide adenine dinucleotide phosphate - reduced + Trans-Tetradec-2-enoyl-[acyl-carrier protein] → Myristoyl-ACP (n-C14:0ACP) + Nicotinamide adenine dinucleotide phosphate | cytosol | 2.3.1.86 | WP_060846443.1 or WP_060849195.1 | -
Enoyl-[acyl-carrier-protein] reductase (NADPH) (n-C12:0) | H+ + Nicotinamide adenine dinucleotide phosphate - reduced + Trans-Dodec-2-enoyl-[acyl-carrier protein] → Dodecanoyl-ACP (n-C12:0ACP) + Nicotinamide adenine dinucleotide phosphate | cytosol | 2.3.1.86 | WP_060846443.1 or WP_060849195.1 | -
Enoyl-[acyl-carrier-protein] reductase (NADPH) (n-C10:0) | H+ + Nicotinamide adenine dinucleotide phosphate - reduced + Trans-Dec-2-enoyl-[acyl-carrier protein] → Decanoyl-ACP (n-C10:0ACP) + Nicotinamide adenine dinucleotide phosphate | cytosol | 2.3.1.86 | WP_060846443.1 or WP_060849195.1 | -
Trans-2-decenoyl-ACP isomerase | Trans-Dec-2-enoyl-[acyl-carrier protein] ⇌ Cis-dec-3-enoyl-[acyl-carrier protein] (n-C10:1) | cytosol | - | WP_048434935.1 or WP_060846441.1 | -
3-oxoacyl-[acyl-carrier-protein] synthase (n-C12:1) | Cis-dec-3-enoyl-[acyl-carrier protein] (n-C10:1) + H+ + Malonyl-[acyl-carrier protein] → 3-oxo-cis-dodec-5-enoyl-[acyl-carrier protein] + Acyl carrier protein + CO2 | cytosol | 2.3.1.41 | WP_060846442.1 or WP_060846502.1 or WP_060848245.1 | -
3-oxoacyl-[acyl-carrier-protein] reductase (n-C12:1) | 3-oxo-cis-dodec-5-enoyl-[acyl-carrier protein] + H+ + Nicotinamide adenine dinucleotide phosphate - reduced → (R)-3-hydroxy-cis-dodec-5-enoyl-[acyl-carrier protein] + Nicotinamide adenine dinucleotide phosphate | cytosol | 1.1.1.100 | WP_048427963.1 or WP_060846835.1 or WP_060847508.1 or WP_060847570.1 or WP_060848048.1 or WP_060848246.1 | -
3-hydroxyacyl-[acyl-carrier-protein] dehydratase (n-C12:1) | (R)-3-hydroxy-cis-dodec-5-enoyl-[acyl-carrier protein] → H2O + Trans-3-cis-5-dodecenoyl-[acyl-carrier protein] | cytosol | 4.2.1.61 | WP_048434935.1 or WP_060846441.1 or WP_060847505.1 | -
Enoyl-[acyl-carrier-protein] reductase (NADH) (n-C12:1) | H+ + Nicotinamide adenine dinucleotide - reduced + Trans-3-cis-5-dodecenoyl-[acyl-carrier protein] → Cis-dodec-5-enoyl-[acyl-carrier protein] (n-C12:1) + Nicotinamide adenine dinucleotide | cytosol | 1.3.1.9 | WP_060846443.1 or WP_060848601.1 | -
3-oxoacyl-[acyl-carrier-protein] synthase (n-C14:1) | Cis-dodec-5-enoyl-[acyl-carrier protein] (n-C12:1) + H+ + Malonyl-[acyl-carrier protein] → 3-oxo-cis-myristol-7-eoyl-[acyl-carrier protein] + Acyl carrier protein + CO2 | cytosol | 2.3.1.41 | WP_060846442.1 or WP_060846502.1 or WP_060848245.1 | -
3-oxoacyl-[acyl-carrier-protein] reductase (n-C14:1) | 3-oxo-cis-myristol-7-eoyl-[acyl-carrier protein] + H+ + Nicotinamide adenine dinucleotide phosphate - reduced → (R)-3-hydroxy-cis-myristol-7-eoyl-[acyl-carrier protein] + Nicotinamide adenine dinucleotide phosphate | cytosol | 1.1.1.100 | WP_048427963.1 or WP_060846835.1 or WP_060847508.1 or WP_060847570.1 or WP_060848048.1 or WP_060848246.1 | -
3-hydroxyacyl-[acyl-carrier-protein] dehydratase (n-C14:1) | (R)-3-hydroxy-cis-myristol-7-eoyl-[acyl-carrier protein] → H2O + Trans-3-cis-7-myristoleoyl-[acyl-carrier protein] | cytosol | 4.2.1.61 | WP_048434935.1 or WP_060846441.1 or WP_060847505.1 | -
Enoyl-[acyl-carrier-protein] reductase (NADH) (n-C14:1) | H+ + Nicotinamide adenine dinucleotide - reduced + Trans-3-cis-7-myristoleoyl-[acyl-carrier protein] → Nicotinamide adenine dinucleotide + Cis-tetradec-7-enoyl-[acyl-carrier protein] (n-C14:1) | cytosol | 1.3.1.9 | WP_060846443.1 or WP_060848601.1 | -
Enoyl-[acyl-carrier-protein] reductase (NADPH) (n-C14:1) | H+ + Nicotinamide adenine dinucleotide phosphate - reduced + Trans-3-cis-7-myristoleoyl-[acyl-carrier protein] → Nicotinamide adenine dinucleotide phosphate + Cis-tetradec-7-enoyl-[acyl-carrier protein] (n-C14:1) | cytosol | 1.3.1.10 | WP_060846443.1 or WP_060849195.1 | -
Enoyl-[acyl-carrier-protein] reductase (NADPH) (n-C12:1) | H+ + Nicotinamide adenine dinucleotide phosphate - reduced + Trans-3-cis-5-dodecenoyl-[acyl-carrier protein] → Cis-dodec-5-enoyl-[acyl-carrier protein] (n-C12:1) + Nicotinamide adenine dinucleotide phosphate | cytosol | 1.3.1.10 | WP_060846443.1 or WP_060849195.1 | -
Enoyl-[acyl-carrier-protein] reductase (NADPH) (n-C8:0) | H+ + Nicotinamide adenine dinucleotide phosphate - reduced + Trans-Oct-2-enoyl-[acyl-carrier protein] → Nicotinamide adenine dinucleotide phosphate + Octanoyl-ACP (n-C8:0ACP) | cytosol | 2.3.1.86 | WP_060846443.1 or WP_060849195.1 | -
Enoyl-[acyl-carrier-protein] reductase (NADPH) (n-C6:0) | H+ + Nicotinamide adenine dinucleotide phosphate - reduced + Trans-Hex-2-enoyl-[acyl-carrier protein] → Hexanoyl-ACP (n-C6:0ACP) + Nicotinamide adenine dinucleotide phosphate | cytosol | 2.3.1.86 | WP_060846443.1 or WP_060849195.1 | -
Enoyl-[acyl-carrier-protein] reductase (NADPH) (n-C4:0) | But-2-enoyl-[acyl-carrier protein] + H+ + Nicotinamide adenine dinucleotide phosphate - reduced → Butyryl-ACP (n-C4:0ACP) + Nicotinamide adenine dinucleotide phosphate | cytosol | 2.3.1.86 | WP_060846443.1 or WP_060849195.1 | -
D-alanine-D-alanine ligase (reversible) | 2 D-Alanine + ATP ⇌ ADP + D-Alanyl-D-alanine + H+ + Phosphate | cytosol | 6.3.2.4 | WP_082742633.1 | -
UDP-N-acetylmuramoyl-L-alanyl-D-glutamyl-meso-2,6-diaminopimeloyl-D-alanyl-D-alanine synthetase | D-Alanyl-D-alanine + ATP + UDP-N-acetylmuramoyl-L-alanyl-D-gamma-glutamyl-meso-2,6-diaminopimelate → ADP + H+ + Phosphate + UDP-N-acetylmuramoyl-L-alanyl-D-glutamyl-meso-2,6-diaminopimeloyl-D-alanyl-D-alanine | cytosol | 6.3.2.10 | WP_060845524.1 | -
Phospho-N-acetylmuramoyl-pentapeptide-transferase (meso-2,6-diaminopimelate) | Undecaprenyl phosphate + UDP-N-acetylmuramoyl-L-alanyl-D-glutamyl-meso-2,6-diaminopimeloyl-D-alanyl-D-alanine → Undecaprenyl-diphospho-N-acetylmuramoyl-L-alanyl-D-glutamyl-meso-2,6-diaminopimeloyl-D-alanyl-D-alanine + UMP | cytosol | 2.7.8.13 | WP_060845525.1 | -
UDP-N-acetylglucosamine-N-acetylmuramyl-(pentapeptide)pyrophosphoryl-undecaprenol N-acetylglucosamine transferase | UDP-N-acetyl-D-glucosamine + Undecaprenyl-diphospho-N-acetylmuramoyl-L-alanyl-D-glutamyl-meso-2,6-diaminopimeloyl-D-alanyl-D-alanine → H+ + Undecaprenyl-diphospho-N-acetylmuramoyl-(N-acetylglucosamine)-L-ala-D-glu-meso-2,6-diaminopimeloyl-D-ala-D-ala + UDP | cytosol | 2.4.1.227 | WP_060847005.1 | -
Ethanolamine ammonia-lyase | Ethanolamine → Acetaldehyde + Ammonium | cytosol | 4.3.1.7 | (WP_060846215.1 and WP_060846216.1) or (WP_060846215.1 and WP_060848058.1) | -
Fatty-acid-CoA ligase (decanoate transport via vectoral Co-A coupling) | ATP [cytosol] + Coenzyme A [cytosol] + Decanoate (n-C10:0) [periplasm] + H+ [periplasm] → AMP [cytosol] + Decanoyl-CoA (n-C10:0CoA) [cytosol] + H+ [cytosol] + Diphosphate [cytosol] | several | - | WP_060846092.1 or WP_060847442.1 or WP_060847890.1 or WP_060849570.1 or WP_060850183.1 | -
Fatty-acid-CoA thioesterase (decanoate) | Decanoyl-CoA (n-C10:0CoA) + H2O → Coenzyme A + Decanoate (n-C10:0) + H+ | cytosol | 3.1.2.2 | WP_060847331.1 | -
Fatty-acid-CoA ligase (dodecanoate transport via vectoral Co-A coupling) | ATP [cytosol] + Coenzyme A [cytosol] + Dodecanoate (n-C12:0) [periplasm] + H+ [periplasm] → AMP [cytosol] + Dodecanoyl-CoA (n-C12:0CoA) [cytosol] + H+ [cytosol] + Diphosphate [cytosol] | several | - | WP_060846092.1 or WP_060847442.1 or WP_060847890.1 or WP_060849570.1 or WP_060850183.1 | -
Fatty-acid-CoA thioesterase (dodecanoate) | Dodecanoyl-CoA (n-C12:0CoA) + H2O → Coenzyme A + Dodecanoate (n-C12:0) + H+ | cytosol | 3.1.2.2 | WP_060847331.1 | -
Fatty-acid-CoA ligase (tetradecanoate transport via vectoral Co-A coupling) | ATP [cytosol] + Coenzyme A [cytosol] + H+ [periplasm] + Tetradecanoate (n-C14:0) [periplasm] → AMP [cytosol] + H+ [cytosol] + Diphosphate [cytosol] + Tetradecanoyl-CoA (n-C14:0CoA) [cytosol] | several | - | WP_060846092.1 or WP_060847442.1 or WP_060847890.1 or WP_060849570.1 or WP_060850183.1 | -
Fatty-acid-CoA thioesterase (tetradecanoate) | H2O + Tetradecanoyl-CoA (n-C14:0CoA) → Coenzyme A + H+ + Tetradecanoate (n-C14:0) | cytosol | 3.1.2.2 | WP_060846705.1 or WP_060847331.1 | -
Fatty-acid-CoA ligase (tetradecenoate transport via vectoral Co-A coupling) | ATP [cytosol] + Coenzyme A [cytosol] + H+ [periplasm] + Tetradecenoate (n-C14:1) [periplasm] → AMP [cytosol] + H+ [cytosol] + Diphosphate [cytosol] + Tetradecenoyl-CoA (n-C14:1CoA) [cytosol] | several | - | WP_060847442.1 or WP_060847890.1 or WP_060849570.1 or WP_060850183.1 | -
Fatty-acid-CoA thioesterase (tetradecenoate) | H2O + Tetradecenoyl-CoA (n-C14:1CoA) → Coenzyme A + H+ + Tetradecenoate (n-C14:1) | cytosol | - | WP_060847331.1 | -
Fatty-acid-CoA ligase (hexadecanoate transport via vectoral Co-A coupling) | ATP [cytosol] + Coenzyme A [cytosol] + H+ [periplasm] + Hexadecanoate (n-C16:0) [periplasm] → AMP [cytosol] + H+ [cytosol] + Palmitoyl-CoA (n-C16:0CoA) [cytosol] + Diphosphate [cytosol] | several | - | WP_060846092.1 or WP_060847442.1 or WP_060847890.1 or WP_060849570.1 or WP_060850183.1 | -
Fatty-acid-CoA thioesterase (hexadecanoate) | H2O + Palmitoyl-CoA (n-C16:0CoA) → Coenzyme A + H+ + Hexadecanoate (n-C16:0) | cytosol | 3.1.2.22 | WP_060846705.1 or WP_060847331.1 | -
Fatty-acid-CoA ligase (hexadecenoate transport via vectoral Co-A coupling) | ATP [cytosol] + Coenzyme A [cytosol] + H+ [periplasm] + Hexadecenoate (n-C16:1) [periplasm] → AMP [cytosol] + H+ [cytosol] + Hexadecenoyl-CoA (n-C16:1CoA) [cytosol] + Diphosphate [cytosol] | several | - | WP_060847442.1 or WP_060847890.1 or WP_060849570.1 or WP_060850183.1 | -
Fatty-acid-CoA thioesterase (hexadecenoate) | H2O + Hexadecenoyl-CoA (n-C16:1CoA) → Coenzyme A + H+ + Hexadecenoate (n-C16:1) | cytosol | - | WP_060846705.1 or WP_060847331.1 | -
Fatty-acid-CoA ligase (octadecanoate transport via vectoral Co-A coupling) | ATP [cytosol] + Coenzyme A [cytosol] + H+ [periplasm] + Octadecanoate (n-C18:0) [periplasm] → AMP [cytosol] + H+ [cytosol] + Diphosphate [cytosol] + Stearoyl-CoA (n-C18:0CoA) [cytosol] | several | - | WP_060847442.1 or WP_060847890.1 or WP_060849570.1 or WP_060850183.1 | -
Fatty-acid-CoA thioesterase (octadecanoate) | H2O + Stearoyl-CoA (n-C18:0CoA) → Coenzyme A + H+ + Octadecanoate (n-C18:0) | cytosol | 3.1.2.2 | WP_060847331.1 | -
Fatty-acid-CoA ligase (octadecenoate transport via vectoral Co-A coupling) | ATP [cytosol] + Coenzyme A [cytosol] + H+ [periplasm] + Octadecenoate (n-C18:1) [periplasm] → AMP [cytosol] + H+ [cytosol] + Octadecenoyl-CoA (n-C18:1CoA) [cytosol] + Diphosphate [cytosol] | several | - | WP_060847442.1 or WP_060847890.1 or WP_060849570.1 or WP_060850183.1 | -
Fatty-acid-CoA thioesterase (octadecenoate) | H2O + Octadecenoyl-CoA (n-C18:1CoA) → Coenzyme A + H+ + Octadecenoate (n-C18:1) | cytosol | - | WP_060847331.1 | -
Fatty-acid-CoA ligase (hexanoate transport via vectoral Co-A coupling) | ATP [cytosol] + Coenzyme A [cytosol] + H+ [periplasm] + Hexanoate (n-C6:0) [periplasm] → AMP [cytosol] + H+ [cytosol] + Hexanoyl-CoA (n-C6:0CoA) [cytosol] + Diphosphate [cytosol] | several | - | WP_060846092.1 or WP_060847442.1 or WP_060847890.1 or WP_060849570.1 or WP_060850183.1 | -
Fatty-acid-CoA thioesterase (hexanoate) | H2O + Hexanoyl-CoA (n-C6:0CoA) → Coenzyme A + H+ + Hexanoate (n-C6:0) | cytosol | - | WP_060847331.1 | -
Fatty-acid-CoA ligase (octanoate transport via vectoral Co-A coupling) | ATP [cytosol] + Coenzyme A [cytosol] + H+ [periplasm] + Octanoate (n-C8:0) [periplasm] → AMP [cytosol] + H+ [cytosol] + Octanoyl-CoA (n-C8:0CoA) [cytosol] + Diphosphate [cytosol] | several | - | WP_060846092.1 or WP_060847442.1 or WP_060847890.1 or WP_060849570.1 or WP_060850183.1 | -
Fatty-acid-CoA thioesterase (octanoate) | H2O + Octanoyl-CoA (n-C8:0CoA) → Coenzyme A + H+ + Octanoate (n-C8:0) | cytosol | - | WP_060847331.1 | -
Glucosamine-1-phosphate N-acetyltransferase | Acetyl-CoA + D-Glucosamine 1-phosphate → N-Acetyl-D-glucosamine 1-phosphate + Coenzyme A + H+ | cytosol | 2.3.1.157 | WP_060846463.1 or WP_099053423.1 | -
UDP-N-acetylglucosamine diphosphorylase | N-Acetyl-D-glucosamine 1-phosphate + H+ + UTP → Diphosphate + UDP-N-acetyl-D-glucosamine | cytosol | 2.7.7.23 | WP_060846463.1 or WP_099053423.1 | -
UDP-N-acetylglucosamine 1-carboxyvinyltransferase | Phosphoenolpyruvate + UDP-N-acetyl-D-glucosamine → Phosphate + UDP-N-acetyl-3-O-(1-carboxyvinyl)-D-glucosamine | cytosol | 2.5.1.7 | WP_060845247.1 | -
UDP-N-acetylenolpyruvoylglucosamine reductase | H+ + Nicotinamide adenine dinucleotide phosphate - reduced + UDP-N-acetyl-3-O-(1-carboxyvinyl)-D-glucosamine → Nicotinamide adenine dinucleotide phosphate + UDP-N-acetylmuramate | cytosol | 1.3.1.98 | WP_060847007.1 | -
UDP-N-acetylmuramoyl-L-alanine synthetase | L-Alanine + ATP + UDP-N-acetylmuramate → ADP + H+ + Phosphate + UDP-N-acetylmuramoyl-L-alanine | cytosol | 6.3.2.8 | WP_060847006.1 | -
UDP-N-acetylmuramoyl-L-alanyl-D-glutamate synthetase | ATP + D-Glutamate + UDP-N-acetylmuramoyl-L-alanine → ADP + H+ + Phosphate + UDP-N-acetylmuramoyl-L-alanyl-D-glutamate | cytosol | 6.3.2.9 | WP_060845526.1 | -
UDP-N-acetylmuramoyl-L-alanyl-D-glutamyl-meso-2,6-diaminopimelate synthetase | Meso-2,6-Diaminoheptanedioate + ATP + UDP-N-acetylmuramoyl-L-alanyl-D-glutamate → ADP + H+ + Phosphate + UDP-N-acetylmuramoyl-L-alanyl-D-gamma-glutamyl-meso-2,6-diaminopimelate | cytosol | 6.3.2.13 | WP_060845523.1 | -
Alpha-D-glucose cytidylyltransferase | CTP + D-Glucose 1-phosphate + H+ ⇌ Diphosphate + CDP-glucose | cytosol | 2.7.7.33 | - | -
CDP glucose 4 6 dehydratase | CDP-glucose → H2O + CDP-4-dehydro-6-deoxy-D-glucose | cytosol | 4.2.1.45 | - | -
CDP 4 dehydro 6 deoxyglucose reductase | H+ + Nicotinamide adenine dinucleotide - reduced + CDP-4-dehydro-6-deoxy-D-glucose → H2O + Nicotinamide adenine dinucleotide + CDP-4-dehydro-3-6-dideoxy-D-glucose | cytosol | - | - | -
CDP abequose synthase | H+ + Nicotinamide adenine dinucleotide - reduced + CDP-4-dehydro-3-6-dideoxy-D-glucose → Nicotinamide adenine dinucleotide + CDP-abequose | cytosol | - | - | -
Abequosyl transferase | CDP-abequose + Undecaprenyl diphosphate galactose-rhamnose-mannose → CDP + H+ + Undecaprenyl diphosphate galactose-rhamnose-mannose-abequose | cytosol | - | - | -
O-antigen Acetyl-Transferase | Acetyl-CoA + Undecaprenyl diphosphate galactose-rhamnose-mannose-abequose → Coenzyme A + Undecaprenyl diphosphate galactose-rhamnose-mannose-abequose-acetyl | cytosol | - | - | -
Glucose-1-phosphate thymidylyltransferase | DTTP + D-Glucose 1-phosphate + H+ → DTDPglucose + Diphosphate | cytosol | 2.7.7.24 | WP_060850190.1 | -
DTDPglucose 4,6-dehydratase | DTDPglucose → DTDP-4-dehydro-6-deoxy-D-glucose + H2O | cytosol | 4.2.1.46 | WP_060846052.1 or WP_060846434.1 or WP_060850192.1 | -
DTDP-4-dehydrorhamnose 3,5-epimerase | DTDP-4-dehydro-6-deoxy-D-glucose → DTDP-4-dehydro-6-deoxy-L-mannose | cytosol | 5.1.3.13 | WP_060850193.1 | -
DTDP-4-dehydrorhamnose reductase | DTDP-4-dehydro-6-deoxy-L-mannose + H+ + Nicotinamide adenine dinucleotide phosphate - reduced → DTDP-L-rhamnose + Nicotinamide adenine dinucleotide phosphate | cytosol | 1.1.1.133 | WP_060850191.1 | -
Rhamnosyl transferase | DTDP-L-rhamnose + Undecaprenyl diphosphate galactose → DTDP + H+ + Undecaprenyl diphosphate galactose-rhamnose | cytosol | - | - | -
Mannosyl transferase | GDP-D-mannose + Undecaprenyl diphosphate galactose-rhamnose → GDP + H+ + Undecaprenyl diphosphate galactose-rhamnose-mannose | cytosol | - | - | -
UTP-glucose-1-phosphate uridylyltransferase (irreversible) | D-Glucose 1-phosphate + H+ + UTP → Diphosphate + UDPglucose | cytosol | 2.7.7.9 | WP_060847998.1 | -
Glutamine-fructose-6-phosphate transaminase | D-Fructose 6-phosphate + L-Glutamine → D-Glucosamine 6-phosphate + L-Glutamate | cytosol | 2.6.1.16 | WP_060846285.1 or WP_060846459.1 or WP_060851220.1 | -
Phosphoglucosamine mutase | D-Glucosamine 1-phosphate ⇌ D-Glucosamine 6-phosphate | cytosol | 5.4.2.10 | WP_060846205.1 or WP_060847462.1 | -
Glutamate racemase | D-Glutamate ⇌ L-Glutamate | cytosol | 5.1.1.3 | WP_060849910.1 | -
Murein D,D-carboxypeptidase (murein5p3p) (periplasm) | H2O + Two linked disacharide pentapeptide and tripeptide murein units (uncrosslinked, middle of chain) → D-Alanine + Two linked disacharide tetrapeptide and tripeptide murein units (uncrosslinked, middle of chain) | extracellular space | 3.4.16.4 | WP_060849626.1 | -
Myo-inositol 1-phosphatase | H2O + 1D-myo-Inositol 1-phosphate → Myo-Inositol + Phosphate | cytosol | 3.1.3.25 | WP_060846992.1 or WP_060849787.1 or WP_060849877.1 | -
Murein polymerizing transglycosylase | 2 Undecaprenyl-diphospho-N-acetylmuramoyl-(N-acetylglucosamine)-L-ala-D-glu-meso-2,6-diaminopimeloyl-D-ala-D-ala → 2 H+ + Two linked disacharide pentapeptide murein units (uncrosslinked, middle of chain) + 2 Undecaprenyl diphosphate | extracellular space | - | WP_082742467.1 | -
Murein crosslinking transpeptidase 1A:(A2pm->D-ala) (periplasm) | Two linked disacharide pentapeptide murein units (uncrosslinked, middle of chain) → D-Alanine + Two disacharide linked murein units, pentapeptide crosslinked tetrapeptide (A2pm->D-ala) (middle of chain) | extracellular space | - | WP_082742467.1 | -
Murein D,D-carboxypeptidase (murein5px4p) (periplasm) | H2O + Two disacharide linked murein units, pentapeptide crosslinked tetrapeptide (A2pm->D-ala) (middle of chain) → D-Alanine + Two disacharide linked murein units, tetrapeptide corsslinked tetrapeptide (A2pm->D-ala) (middle of chain) | extracellular space | 3.4.16.4 | WP_060849626.1 | -
Murein crosslinking transpeptidase 1B:(A2pm->A2pm) (periplasm) | Two linked disacharide pentapeptide murein units (uncrosslinked, middle of chain) → D-Alanyl-D-alanine + Two disacharide linked murein units, pentapeptide corsslinked tripeptide (A2pm->A2pm) (middle of chain) | extracellular space | - | WP_082742467.1 | -
Murein D,D-carboxypeptidase (murein5p5p) (periplasm) | H2O + Two linked disacharide pentapeptide murein units (uncrosslinked, middle of chain) → D-Alanine + Two linked disacharide pentapeptide and tetrapeptide murein units (uncrosslinked, middle of chain) | extracellular space | 3.4.16.4 | WP_060849626.1 | -
Murein D,D-carboxypeptidase (murein5p4p) (periplasm) | H2O + Two linked disacharide pentapeptide and tetrapeptide murein units (uncrosslinked, middle of chain) → D-Alanine + Two linked disacharide tetrapeptide murein units (uncrosslinked, middle of chain) | extracellular space | 3.4.16.4 | WP_060849626.1 | -
Murein polymerizing transglycosylase 2 (three linked units) | Two linked disacharide pentapeptide murein units (uncrosslinked, middle of chain) + Undecaprenyl-diphospho-N-acetylmuramoyl-(N-acetylglucosamine)-L-ala-D-glu-meso-2,6-diaminopimeloyl-D-ala-D-ala → H+ + Three linked disacharide pentapeptide murein units (uncrosslinked, middle of chain) + Undecaprenyl diphosphate | extracellular space | - | WP_082742467.1 | -
Murein crosslinking transpeptidase 1A:(A2pm->D-ala) (periplasm) | Three linked disacharide pentapeptide murein units (uncrosslinked, middle of chain) → 2 D-Alanine + Three disacharide linked murein units (pentapeptide crosslinked tetrapeptide (A2pm->D-ala) tetrapeptide corsslinked tetrapeptide (A2pm->D-ala)) (middle of chain) | extracellular space | - | WP_082742467.1 | -
Murein D,D-carboxypeptidase (murein5px4px4p) (periplasm) | H2O + Three disacharide linked murein units (pentapeptide crosslinked tetrapeptide (A2pm->D-ala) tetrapeptide corsslinked tetrapeptide (A2pm->D-ala)) (middle of chain) → D-Alanine + Three disacharide linked murein units (tetrapeptide crosslinked tetrapeptide (A2pm->D-ala) & tetrapeptide corsslinked tetrapeptide (A2pm->D-ala)) (middle of chain) | extracellular space | 3.4.16.4 | WP_060849626.1 | -
Undecaprenyl-diphosphatase | H2O + Undecaprenyl diphosphate → H+ + Phosphate + Undecaprenyl phosphate | cytosol | - | WP_060846401.1 | -
Undecaprenol-phosphate galactosephosphotransferase | 2 H+ + Undecaprenyl phosphate + UDPgalactose → UMP + Undecaprenyl diphosphate galactose | cytosol | - | - | -
GDP-mannose phyrophosphatase | GDP-D-mannose + H2O → GMP + 2 H+ + D-Mannose 1-phosphate | cytosol | 3.6.1.21 | WP_082742766.1 | -
Mannose-1-phosphate guanylyltransferase (GDP) | GDP + H+ + D-Mannose 1-phosphate → GDP-D-mannose + Phosphate | cytosol | 2.7.7.22 | WP_060845215.1 or WP_060847222.1 | -

Genes: WP_048434935.1, WP_060846441.1, WP_060847505.1, WP_048427963.1, WP_060846835.1, WP_060847508.1, WP_060847570.1, WP_060848048.1, WP_060848246.1, WP_060846442.1, WP_060846502.1, WP_060848245.1, WP_060845245.1, WP_060850457.1, WP_048430877.1, WP_082742633.1, WP_060846443.1, WP_060848601.1, WP_060849195.1, WP_060846215.1, WP_060846216.1, WP_060848058.1, WP_060847331.1, WP_060846705.1, WP_060846092.1, WP_060847442.1, WP_060847890.1, WP_060849570.1, WP_060850183.1, WP_060846463.1, WP_099053423.1, WP_060850190.1, WP_060847998.1, WP_082742766.1, WP_060846285.1, WP_060846459.1, WP_060851220.1, WP_060849910.1, WP_060845215.1, WP_060847222.1, WP_082742467.1, WP_060849626.1, WP_060846992.1, WP_060849787.1, WP_060849877.1, WP_060845525.1, WP_060846205.1, WP_060847462.1, WP_060850193.1, WP_060850191.1, WP_060846052.1, WP_060846434.1, WP_060850192.1, WP_060845523.1, WP_060845247.1, WP_060847005.1, WP_060845526.1, WP_060847006.1, WP_060847007.1, WP_060846401.1, WP_060845524.1